L-tryptophan biosynthesis in Dyadobacter jejuensis

Class: Amino-acid biosynthesis. Proteins placed by automatic annotation (unreviewed entries).

Sub-pathway: L-tryptophan from chorismate
Step 2 of 5: anthranilate phosphoribosyltransferase (EC 2.4.2.18). Genes: trpD (CLV98_11457, A0A316ADF9)
  N-(5-phospho-beta-D-ribosyl)anthranilate + diphosphate = 5-phospho-alpha-D-ribose 1-diphosphate + anthranilate [RHEA:11768]
Step 3 of 5: phosphoribosylanthranilate isomerase (EC 5.3.1.24). Genes: trpF (CLV98_11455, A0A316ABY0)
  N-(5-phospho-beta-D-ribosyl)anthranilate = 1-(2-carboxyphenylamino)-1-deoxy-D-ribulose 5-phosphate [RHEA:21540]
Step 4 of 5: indole-3-glycerol-phosphate synthase (EC 4.1.1.48). Genes: CLV98_11456 (A0A316AYI7)
  1-(2-carboxyphenylamino)-1-deoxy-D-ribulose 5-phosphate + H(+) = (1S,2R)-1-C-(indol-3-yl)glycerol 3-phosphate + CO2 + H2O [RHEA:23476]
Step 5 of 5: tryptophan synthase (EC 4.2.1.20). Genes: trpB (CLV98_11454, A0A316AC34), trpA (CLV98_11451, A0A316ACH0)
  (1S,2R)-1-C-(indol-3-yl)glycerol 3-phosphate + L-serine = D-glyceraldehyde 3-phosphate + L-tryptophan + H2O [RHEA:10532]
